XMP biosynthesis via de novo pathway in Prevotella nigrescens CC14M

Class: Purine metabolism. Proteins placed by automatic annotation (unreviewed entries).

Sub-pathway: XMP from IMP
Step 1 of 1: IMP dehydrogenase (EC 1.1.1.205). Genes: guaB (HMPREF1173_02261, V8CG05)
  IMP + NAD(+) + H2O = XMP + NADH + H(+) [RHEA:11708]
